Guanine degradation in Trypanosoma conorhini

Class: Purine metabolism. Proteins placed by automatic annotation (unreviewed entries).

Sub-pathway: xanthine from guanine
Step 1 of 1: guanine deaminase (EC 3.5.4.3). Genes: Tco025E_03304 (A0A3R7LWL3)
  guanine + H2O + H(+) = xanthine + NH4(+) [RHEA:14665]
